# Other types of O-glycan biosynthesis - Corynebacterium pseudokroppenstedtii
KEGG pathway cpsk00514
Organism: Corynebacterium pseudokroppenstedtii (Prokaryotes > Bacteria > Actinomycetota > Corynebacterium)
The steps and any description are KEGG's general ones. This genome's genes are matched to them by orthology.
Only part of this genome's gene assignments is listed here.
Class: Metabolism > Glycan biosynthesis and metabolism

[Reactions]
Dolichyl phosphate D-mannose + [Protein]-L-serine <=> Dolichyl phosphate + G13027 (R07620, EC 2.4.1.109). Catalysed by dolichyl-phosphate-mannose-protein mannosyltransferase: Q0N40_02915.
